Transport, Inner Membrane in Clostridium hydrogeniformans DSM 21757
Subsystem of EMBL GEMs Clostridium hydrogeniformans DSM 21757, a genome-scale metabolic model of Clostridium hydrogeniformans DSM 21757. It holds 93 reactions and 38 genes.
The model file names no subsystems; reactions are grouped by the subsystem or pathway that their identifiers have in BiGG, VMH, KEGG or MetaCyc, so a group may be only a fragment of its pathway.

- 1,2-Diacyl-sn-glycerol (dihexadec-9-enoyl, n-C16:1) [periplasm] => 1,2-Diacyl-sn-glycerol (dihexadec-9-enoyl, n-C16:1) [cytosol]. 1,2 diacylglycerol transport via flipping (periplasm to cytoplasm, n-C16:1), no gene assigned.
- 2-Acyl-sn-glycero-3-phosphoethanolamine (n-C14:1) [periplasm] => 2-Acyl-sn-glycero-3-phosphoethanolamine (n-C14:1) [cytosol]. 2-Acyl-sn-glycero-3-phosphoethanolamine (n-C14:1) transporter via facilitated diffusion (periplasm), no gene assigned.
- 2-Acyl-sn-glycero-3-phosphoglycerol (n-C12:0) [periplasm] => 2-Acyl-sn-glycero-3-phosphoglycerol (n-C12:0) [cytosol]. 2-Acyl-sn-glycero-3-phosphoglycerol (n-C12:0) transporter via facilitated diffusion (periplasm), no gene assigned.
- 2-Acyl-sn-glycero-3-phosphoglycerol (n-C14:0) [periplasm] => 2-Acyl-sn-glycero-3-phosphoglycerol (n-C14:0) [cytosol]. 2-Acyl-sn-glycero-3-phosphoglycerol (n-C14:0) transporter via facilitated diffusion (periplasm), no gene assigned.
- 2-Acyl-sn-glycero-3-phosphoglycerol (n-C16:0) [periplasm] => 2-Acyl-sn-glycero-3-phosphoglycerol (n-C16:0) [cytosol]. 2-Acyl-sn-glycero-3-phosphoglycerol (n-C16:0) transporter via facilitated diffusion (periplasm), no gene assigned.
- 2-Acyl-sn-glycero-3-phosphoglycerol (n-C18:0) [periplasm] => 2-Acyl-sn-glycero-3-phosphoglycerol (n-C18:0) [cytosol]. 2-Acyl-sn-glycero-3-phosphoglycerol (n-C18:0) transporter via facilitated diffusion (periplasm), no gene assigned.
- 2-Acyl-sn-glycero-3-phosphoglycerol (n-C18:1) [periplasm] => 2-Acyl-sn-glycero-3-phosphoglycerol (n-C18:1) [cytosol]. 2-Acyl-sn-glycero-3-phosphoglycerol (n-C18:1) transporter via facilitated diffusion (periplasm), no gene assigned.
- H+ [periplasm] + 2-Dehydro-D-gluconate [periplasm] => H+ [cytosol] + 2-Dehydro-D-gluconate [cytosol]. 2DHGLCNkt tpp, no gene assigned.
- 2-Oxobutanoate [cytosol] + H+ [cytosol] => H+ [periplasm] + 2-Oxobutanoate [periplasm]. 2-oxobutanoate transport out via proton symport (periplasm), no gene assigned.
- H+ [periplasm] + 3-Methylbutanoic acid [periplasm] => H+ [cytosol] + 3-Methylbutanoic acid [cytosol]. H+/Isovalerate symport (periplasm), no gene assigned.
- H+ [periplasm] + 4-Hydroxybenzaldehyde [periplasm] => H+ [cytosol] + 4-Hydroxybenzaldehyde [cytosol]. 4-hydroxybenzoaldehyde transport in via proton symport  (periplasm), no gene assigned.
- H+ [periplasm] + 4-Hydroxyphenylacetate [periplasm] => H+ [cytosol] + 4-Hydroxyphenylacetate [cytosol]. 4 hydroxyphenylacetate transport in via proton symport periplasm, encoded by WP_027633505.1.
- Adenine [periplasm] + H+ [periplasm] <=> Adenine [cytosol] + H+ [cytosol]. Adenine transport via proton symport (reversible) (periplasm), encoded by WP_027631853.1.
- ATP [cytosol] + H2O [cytosol] + D-Alanyl-D-alanine [periplasm] => ADP [cytosol] + D-Alanyl-D-alanine [cytosol] + H+ [cytosol] + Phosphate [cytosol]. D-alanyl-D-alanine (DalaDala) transport via ABC system (periplasm), encoded by WP_027631896.1 and WP_027633774.1 and WP_027633775.1 and WP_027633781.1 and WP_027633782.1.
- L-Alanine [periplasm] + Sodium [periplasm] => L-Alanine [cytosol] + Sodium [cytosol]. L-alanine transport in via sodium symport (periplasm), encoded by WP_027634276.1.
- Ornithine [cytosol] + L-Arginine [periplasm] <=> L-Arginine [cytosol] + Ornithine [periplasm]. Arginine/ornithine antiporter (periplasm), encoded by WP_027634307.1.
- Arsenite [cytosol] + Sodium [periplasm] => Sodium [cytosol] + Arsenite [periplasm]. Arsenite transporter via sodium antiport (periplasm), encoded by WP_027634490.1.
- L-Aspartate [periplasm] + H+ [periplasm] => L-Aspartate [cytosol] + H+ [cytosol]. L-aspartate transport in via proton symport (periplasm), encoded by WP_027632855.1.
- Butyrate (n-C4:0) [periplasm] + H+ [periplasm] <=> Butyrate (n-C4:0) [cytosol] + H+ [cytosol]. Butyrate transport via proton symport, reversible (periplasm), no gene assigned.
- H+ [periplasm] + Benzaldehyde [periplasm] => H+ [cytosol] + Benzaldehyde [cytosol]. Benzaldehyde transport in via proton symport (periplasm), no gene assigned.
- Phosphoenolpyruvate [cytosol] + Cellobiose [extracellular space] => Pyruvate [cytosol] + 6pgg c [cytosol]. Cellobiose transport via PEPPyr PTS, encoded by (WP_027632810.1 and WP_027633217.1 and WP_027634242.1) or (WP_027632810.1 and WP_027633217.1 and WP_027634242.1 and WP_027634629.1 and WP_027634631.1).
- ATP [cytosol] + H2O [cytosol] + Cys-Gly [periplasm] => ADP [cytosol] + Cys-Gly [cytosol] + H+ [cytosol] + Phosphate [cytosol]. L-Cysteinylglycine (Cys-Gly) transport via ABC system (periplasm), encoded by WP_027631896.1 and WP_027633774.1 and WP_027633775.1 and WP_027633781.1 and WP_027633782.1.
- Succinate [cytosol] + Citrate [periplasm] => Citrate [cytosol] + Succinate [periplasm]. Citrate transport via succinate antiport (periplasm), encoded by WP_027631932.1.
- Succinate [cytosol] + Fumarate [periplasm] <=> Fumarate [cytosol] + Succinate [periplasm]. Succinate:fumarate antiporter (periplasm), encoded by WP_027633786.1.
- CO2 [periplasm] <=> CO2 [cytosol]. CO2 transporter via diffusion (periplasm), spontaneous (no gene).
- Cytosine [periplasm] + H+ [periplasm] => Cytosine [cytosol] + H+ [cytosol]. Cytosine transport in via proton symport (periplasm), encoded by WP_051623615.1.
- H+ [periplasm] + D Arabinose [cytosol] => H+ [cytosol] + D Arabinose [periplasm]. D-arabinose transport via proton antiport (periplasm), encoded by WP_034849955.1.
- Ethanol [periplasm] <=> Ethanol [cytosol]. Ethanol reversible transport via diffusion (periplasm), spontaneous (no gene).
- GTP [cytosol] + H2O [cytosol] + Fe2+ [periplasm] => Fe2+ [cytosol] + GDP [cytosol] + H+ [cytosol] + Phosphate [cytosol]. Iron (II) transport via ABC system (GTP) (periplasm), encoded by WP_027634298.1.
- GTP [cytosol] + H2O [cytosol] + Fe3+ [periplasm] => Fe3+ [cytosol] + GDP [cytosol] + H+ [cytosol] + Phosphate [cytosol]. Iron (III) transport via ABC system (GTP) (periplasm), encoded by WP_027634298.1.
- Fumarate [periplasm] + 3 H+ [periplasm] => Fumarate [cytosol] + 3 H+ [cytosol]. Fumarate transport via proton symport (3 H) (periplasm), encoded by WP_027633786.1.
- ATP [cytosol] + H2O [cytosol] + Sn-Glycero-3-phosphoethanolamine [periplasm] => ADP [cytosol] + Sn-Glycero-3-phosphoethanolamine [cytosol] + H+ [cytosol] + Phosphate [cytosol]. Sn-glycerol-3-phosphoethanolamine transport via ABC system (periplasm), no gene assigned.
- ATP [cytosol] + H2O [cytosol] + Glycerophosphoglycerol [periplasm] => ADP [cytosol] + Glycerophosphoglycerol [cytosol] + H+ [cytosol] + Phosphate [cytosol]. Sn-glycerol-3-phosphoglycerol transport via ABC system (periplasm), no gene assigned.
- D-Gluconate [periplasm] + H+ [periplasm] <=> D-Gluconate [cytosol] + H+ [cytosol]. D-gluconate transport via proton symport, reversible (periplasm), encoded by WP_027631475.1.
- Phosphoenolpyruvate [cytosol] + D-Glucose [periplasm] => D-Glucose 6-phosphate [cytosol] + Pyruvate [cytosol]. D-glucose transport via PEP:Pyr PTS (periplasm), encoded by WP_027634242.1 and WP_027634339.1.
- 4-Aminobutanoate [cytosol] + L-Glutamate [periplasm] <=> L-Glutamate [cytosol] + 4-Aminobutanoate [periplasm]. 4-aminobutyrate/glutamate antiport (periplasm), encoded by WP_027633573.1.
- L-Glutamate [periplasm] + H+ [periplasm] <=> L-Glutamate [cytosol] + H+ [cytosol]. L-glutamate transport via proton symport, reversible (periplasm), encoded by WP_027632855.1.
- L-Glutamate [periplasm] + Sodium [periplasm] => L-Glutamate [cytosol] + Sodium [cytosol]. Na+/glutamate symport (periplasm), encoded by WP_027631973.1.
- ATP [cytosol] + H2O [cytosol] + Glycerol 3-phosphate [periplasm] => ADP [cytosol] + Glycerol 3-phosphate [cytosol] + H+ [cytosol] + Phosphate [cytosol]. Sn-Glycerol 3-phosphate transport via ABC system (periplasm) (EC 3.6.3.20), no gene assigned.
- Phosphate [cytosol] + Glycerol 3-phosphate [periplasm] => Glycerol 3-phosphate [cytosol] + Phosphate [periplasm]. Glycerol-3-phosphate : phosphate antiporter (periplasm), no gene assigned.
- Glycerol [cytosol] <=> Glycerol [periplasm]. Glycerol transport via channel (periplasm), spontaneous (no gene).
- Glycine [periplasm] + Sodium [periplasm] => Glycine [cytosol] + Sodium [cytosol]. Glycine transport in via sodium symport (periplasm), encoded by WP_027634276.1.
- Guanine [periplasm] + H+ [periplasm] => Guanine [cytosol] + H+ [cytosol]. Guanine transport in via proton symport (periplasm), encoded by WP_027631853.1.
- H2O [periplasm] <=> H2O [cytosol]. H2O transport via diffusion (periplasm), encoded by WP_027632398.1 (can also be spontaneous).
- H+ [periplasm] + Hypoxanthine [periplasm] => H+ [cytosol] + Hypoxanthine [cytosol]. Hypoxanthine transport in via proton symport (periplasm), encoded by WP_027631853.1.
- L-alanine-L-glutamate [periplasm] + H+ [periplasm] => L-alanine-L-glutamate [cytosol] + H+ [cytosol]. L-alanyl-L-glutamate transport in via proton symport (periplasm), encoded by WP_027634277.1.
- Phosphoenolpyruvate [cytosol] + Maltose [periplasm] => Maltose 6'-phosphate [cytosol] + Pyruvate [cytosol]. Maltose transport via PEP:Pyr PTS (periplasm), encoded by WP_027634242.1 and WP_027634339.1.
- H+ [periplasm] + Melibiose [periplasm] => H+ [cytosol] + Melibiose [cytosol]. Melibiose transport in via symport (periplasm), no gene assigned.
- Methanol [periplasm] <=> Methanol [cytosol]. Methanol reversible transport via diffusion (periplasm), spontaneous (no gene).
- ATP [cytosol] + H2O [cytosol] + Methanesulfonate [periplasm] => ADP [cytosol] + H+ [cytosol] + Methanesulfonate [cytosol] + Phosphate [cytosol]. Methanesulfonate transport via ABC system (periplasm), no gene assigned.
- Nitrogen [periplasm] <=> Nitrogen [cytosol]. Nitrogen exchange, diffusion (periplasm), no gene assigned.
- H+ [periplasm] + Nitrate [periplasm] => H+ [cytosol] + Nitrate [cytosol]. Nitrate transport in via proton symport (periplasm), no gene assigned.
- ATP [cytosol] + H2O [cytosol] + 1,2-didodecanoyl-sn-glycerol 3-phosphate [cytosol] => ADP [cytosol] + H+ [cytosol] + Phosphate [cytosol] + 1,2-didodecanoyl-sn-glycerol 3-phosphate [periplasm]. Phosphatidate transport via ABC system (n-C12:0, periplasm), encoded by WP_027631706.1 or WP_027632064.1.
- ATP [cytosol] + H2O [cytosol] + 1,2-ditetradecanoyl-sn-glycerol 3-phosphate [cytosol] => ADP [cytosol] + H+ [cytosol] + Phosphate [cytosol] + 1,2-ditetradecanoyl-sn-glycerol 3-phosphate [periplasm]. Phosphatidate transport via ABC system (n-C14:0, periplasm), encoded by WP_027631706.1 or WP_027632064.1.
- ATP [cytosol] + H2O [cytosol] + 1,2-dihexadecanoyl-sn-glycerol 3-phosphate [cytosol] => ADP [cytosol] + H+ [cytosol] + Phosphate [cytosol] + 1,2-dihexadecanoyl-sn-glycerol 3-phosphate [periplasm]. Phosphatidate transport via ABC system (n-C16:0, periplasm), encoded by WP_027631706.1 or WP_027632064.1.
- ATP [cytosol] + H2O [cytosol] + 1,2-dihexadec-9-enoyl-sn-glycerol 3-phosphate [cytosol] => ADP [cytosol] + H+ [cytosol] + Phosphate [cytosol] + 1,2-dihexadec-9-enoyl-sn-glycerol 3-phosphate [periplasm]. Phosphatidate transport via ABC system (n-C16:1, periplasm), encoded by WP_027631706.1 or WP_027632064.1.
- ATP [cytosol] + H2O [cytosol] + 1,2-dioctadecanoyl-sn-glycerol 3-phosphate [cytosol] => ADP [cytosol] + H+ [cytosol] + Phosphate [cytosol] + 1,2-dioctadecanoyl-sn-glycerol 3-phosphate [periplasm]. Phosphatidate transport via ABC system (n-C18:0, periplasm), encoded by WP_027631706.1 or WP_027632064.1.
- ATP [cytosol] + H2O [cytosol] + 1,2-dioctadec-11-enoyl-sn-glycerol 3-phosphate [cytosol] => ADP [cytosol] + H+ [cytosol] + Phosphate [cytosol] + 1,2-dioctadec-11-enoyl-sn-glycerol 3-phosphate [periplasm]. Phosphatidate transport via ABC system (n-C18:1, periplasm), encoded by WP_027631706.1 or WP_027632064.1.
- Sodium [periplasm] + Phenylacetic acid [periplasm] <=> Sodium [cytosol] + Phenylacetic acid [cytosol]. Phenylacetic acid transport via sodium symport MSF, no gene assigned.
- ATP [cytosol] + H2O [cytosol] + Phosphatidylethanolamine (didodecanoyl, n-C12:0) [cytosol] => ADP [cytosol] + H+ [cytosol] + Phosphate [cytosol] + Phosphatidylethanolamine (didodecanoyl, n-C12:0) [periplasm]. Phosphatidylethanolamine transport via ABC system (n-C12:0, periplasm), encoded by WP_027631706.1 or WP_027632064.1 or WP_027634536.1.
- ATP [cytosol] + H2O [cytosol] + Phosphatidylethanolamine (ditetradecanoyl, n-C14:0) [cytosol] => ADP [cytosol] + H+ [cytosol] + Phosphate [cytosol] + Phosphatidylethanolamine (ditetradecanoyl, n-C14:0) [periplasm]. Phosphatidylethanolamine transport via ABC system (n-C14:0, periplasm), encoded by WP_027631706.1 or WP_027632064.1.
- ATP [cytosol] + H2O [cytosol] + Phosphatidylethanolamine (ditetradec-7-enoyl, n-C14:1) [cytosol] => ADP [cytosol] + H+ [cytosol] + Phosphate [cytosol] + Phosphatidylethanolamine (ditetradec-7-enoyl, n-C14:1) [periplasm]. Phosphatidylethanolamine transport via ABC system (n-C14:1, periplasm), encoded by WP_027631706.1 or WP_027632064.1.
- ATP [cytosol] + H2O [cytosol] + Phosphatidylethanolamine (dihexadecanoyl, n-C16:0) [cytosol] => ADP [cytosol] + H+ [cytosol] + Phosphate [cytosol] + Phosphatidylethanolamine (dihexadecanoyl, n-C16:0) [periplasm]. Phosphatidylethanolamine transport via ABC system (n-C16:0, periplasm), encoded by WP_027631706.1 or WP_027632064.1 or WP_027634536.1.
- ATP [cytosol] + H2O [cytosol] + Phosphatidylethanolamine (dihexadec-9enoyl, n-C16:1) [cytosol] => ADP [cytosol] + H+ [cytosol] + Phosphate [cytosol] + Phosphatidylethanolamine (dihexadec-9enoyl, n-C16:1) [periplasm]. Phosphatidylethanolamine transport via ABC system (n-C16:1, periplasm), encoded by WP_027631706.1 or WP_027632064.1 or WP_027634536.1.
- ATP [cytosol] + H2O [cytosol] + Phosphatidylethanolamine (dioctadecanoyl, n-C18:0) [cytosol] => ADP [cytosol] + H+ [cytosol] + Phosphate [cytosol] + Phosphatidylethanolamine (dioctadecanoyl, n-C18:0) [periplasm]. Phosphatidylethanolamine transport via ABC system (n-C18:0, periplasm), encoded by WP_027631706.1 or WP_027632064.1 or WP_027634536.1.
- ATP [cytosol] + H2O [cytosol] + Phosphatidylethanolamine (dioctadec-11-enoyl, n-C18:1) [cytosol] => ADP [cytosol] + H+ [cytosol] + Phosphate [cytosol] + Phosphatidylethanolamine (dioctadec-11-enoyl, n-C18:1) [periplasm]. Phosphatidylethanolamine transport via ABC system (n-C18:1, periplasm), encoded by WP_027631706.1 or WP_027632064.1 or WP_027634536.1.
- ATP [cytosol] + H2O [cytosol] + Phosphatidylglycerol (didodecanoyl, n-C12:0) [cytosol] => ADP [cytosol] + H+ [cytosol] + Phosphate [cytosol] + Phosphatidylglycerol (didodecanoyl, n-C12:0) [periplasm]. Phosphatidylglycerol transport via ABC system (n-C12:0, periplasm), encoded by WP_027631706.1 or WP_027632064.1.
- ATP [cytosol] + H2O [cytosol] + Phosphatidylglycerol (ditetradecanoyl, n-C14:0) [cytosol] => ADP [cytosol] + H+ [cytosol] + Phosphate [cytosol] + Phosphatidylglycerol (ditetradecanoyl, n-C14:0) [periplasm]. Phosphatidylglycerol transport via ABC system (n-C14:0, periplasm), encoded by WP_027631706.1 or WP_027632064.1.
- ATP [cytosol] + H2O [cytosol] + Phosphatidylglycerol (ditetradec-7-enoyl, n-C14:1) [cytosol] => ADP [cytosol] + H+ [cytosol] + Phosphate [cytosol] + Phosphatidylglycerol (ditetradec-7-enoyl, n-C14:1) [periplasm]. Phosphatidylglycerol transport via ABC system (n-C14:1, periplasm), encoded by WP_027631706.1 or WP_027632064.1.
- ATP [cytosol] + H2O [cytosol] + Phosphatidylglycerol (dihexadecanoyl, n-C16:0) [cytosol] => ADP [cytosol] + H+ [cytosol] + Phosphate [cytosol] + Phosphatidylglycerol (dihexadecanoyl, n-C16:0) [periplasm]. Phosphatidylglycerol transport via ABC system (n-C16:0, periplasm), encoded by WP_027631706.1 or WP_027632064.1.
- ATP [cytosol] + H2O [cytosol] + Phosphatidylglycerol (dihexadec-9-enoyl, n-C16:1) [cytosol] => ADP [cytosol] + H+ [cytosol] + Phosphate [cytosol] + Phosphatidylglycerol (dihexadec-9-enoyl, n-C16:1) [periplasm]. Phosphatidylglycerol transport via ABC system (n-C16:1, periplasm), encoded by WP_027631706.1 or WP_027632064.1.
- ATP [cytosol] + H2O [cytosol] + Phosphatidylglycerol (dioctadecanoyl, n-C18:0) [cytosol] => ADP [cytosol] + H+ [cytosol] + Phosphate [cytosol] + Phosphatidylglycerol (dioctadecanoyl, n-C18:0) [periplasm]. Phosphatidylglycerol transport via ABC system (n-C18:0, periplasm), encoded by WP_027631706.1 or WP_027632064.1.
- ATP [cytosol] + H2O [cytosol] + Phosphatidylglycerol (dioctadec-11-enoyl, n-C18:1) [cytosol] => ADP [cytosol] + H+ [cytosol] + Phosphate [cytosol] + Phosphatidylglycerol (dioctadec-11-enoyl, n-C18:1) [periplasm]. Phosphatidylglycerol transport via ABC system (n-C18:1, periplasm), encoded by WP_027631706.1 or WP_027632064.1.
- ATP [cytosol] + H2O [cytosol] + Phosphatidylglycerophosphate (didodecanoyl, n-C12:0) [cytosol] => ADP [cytosol] + H+ [cytosol] + Phosphate [cytosol] + Phosphatidylglycerophosphate (didodecanoyl, n-C12:0) [periplasm]. Phosphatidylglycerophosphate transport via ABC system (n-C12:0, periplasm), encoded by WP_027631706.1 or WP_027632064.1 or WP_027634536.1.
- ATP [cytosol] + H2O [cytosol] + Phosphatidylglycerophosphate (ditetradecanoyl, n-C14:0) [cytosol] => ADP [cytosol] + H+ [cytosol] + Phosphate [cytosol] + Phosphatidylglycerophosphate (ditetradecanoyl, n-C14:0) [periplasm]. Phosphatidylglycerophosphate transport via ABC system (n-C14:0, periplasm), encoded by WP_027631706.1 or WP_027632064.1.
- ATP [cytosol] + H2O [cytosol] + Phosphatidylglycerophosphate (dihexadecanoyl, n-C16:0) [cytosol] => ADP [cytosol] + H+ [cytosol] + Phosphate [cytosol] + Phosphatidylglycerophosphate (dihexadecanoyl, n-C16:0) [periplasm]. Phosphatidylglycerophosphate transport via ABC system (n-C16:0, periplasm), encoded by WP_027631706.1 or WP_027632064.1 or WP_027634536.1.
- ATP [cytosol] + H2O [cytosol] + Phosphatidylglycerophosphate (dihexadec-9-enoyl, n-C16:1) [cytosol] => ADP [cytosol] + H+ [cytosol] + Phosphate [cytosol] + Phosphatidylglycerophosphate (dihexadec-9-enoyl, n-C16:1) [periplasm]. Phosphatidylglycerophosphate transport via ABC system (n-C16:1, periplasm), encoded by WP_027631706.1 or WP_027632064.1 or WP_027634536.1.
- ATP [cytosol] + H2O [cytosol] + Phosphatidylglycerophosphate (dioctadecanoyl, n-C18:0) [cytosol] => ADP [cytosol] + H+ [cytosol] + Phosphate [cytosol] + Phosphatidylglycerophosphate (dioctadecanoyl, n-C18:0) [periplasm]. Phosphatidylglycerophosphate transport via ABC system (n-C18:0, periplasm), encoded by WP_027631706.1 or WP_027632064.1 or WP_027634536.1.
- ATP [cytosol] + H2O [cytosol] + Phosphatidylglycerophosphate (dioctadec-11-enoyl, n-C18:1) [cytosol] => ADP [cytosol] + H+ [cytosol] + Phosphate [cytosol] + Phosphatidylglycerophosphate (dioctadec-11-enoyl, n-C18:1) [periplasm]. Phosphatidylglycerophosphate transport via ABC system (n-C18:1, periplasm), encoded by WP_027631706.1 or WP_027632064.1 or WP_027634536.1.
- ATP [cytosol] + H2O [cytosol] + Protoheme [cytosol] => ADP [cytosol] + H+ [cytosol] + Phosphate [cytosol] + Protoheme [periplasm]. Protoheme transport via ABC system (periplasm) (EC 3.6.3.41), encoded by WP_027634066.1 and WP_027634067.1 and WP_034850023.1.
- H2O [cytosol] + Diphosphate [cytosol] => 2 Phosphate [cytosol] + H+ [periplasm]. Inorganic diphosphatase (one proton translocation) (periplasm) (EC 3.6.1.1), encoded by WP_027631570.1.
- Sodium [periplasm] + Propionate (n-C3:0) [periplasm] => Sodium [cytosol] + Propionate (n-C3:0) [cytosol]. Na+/Propionate symporter (periplasm), encoded by WP_027631876.1.
- ATP [cytosol] + H2O [cytosol] + L-Prolinylglycine [periplasm] => ADP [cytosol] + H+ [cytosol] + Phosphate [cytosol] + L-Prolinylglycine [cytosol]. L-Prolinylglycine (Pro-Gly) transport via ABC system (periplasm), encoded by WP_027631896.1 and WP_027633774.1 and WP_027633775.1 and WP_027633781.1 and WP_027633782.1.
- H+ [periplasm] + L-Proline [periplasm] <=> H+ [cytosol] + L-Proline [cytosol]. L-proline reversible transport via proton symport (periplasm), no gene assigned.
- Sodium [periplasm] + L-Proline [periplasm] => Sodium [cytosol] + L-Proline [cytosol]. Na+/Proline-L symporter (periplasm), encoded by WP_027631876.1.
- ATP [cytosol] + H2O [cytosol] + Putrescine [periplasm] => ADP [cytosol] + H+ [cytosol] + Phosphate [cytosol] + Putrescine [cytosol]. Putrescine transport via ABC system (periplasm) (EC 3.6.3.31), encoded by WP_034849666.1.
- Phosphoenolpyruvate [cytosol] + Salicin [periplasm] => Pyruvate [cytosol] + Salicin 6-phosphate [cytosol]. Salicin transport via PEPPyr  periplasm, no gene assigned.
- Sodium [periplasm] + L-Serine [periplasm] => Sodium [cytosol] + L-Serine [cytosol]. L-serine via sodium symport (periplasm), encoded by WP_027632509.1.
- ATP [cytosol] + H2O [cytosol] + L-Valine [periplasm] => ADP [cytosol] + H+ [cytosol] + Phosphate [cytosol] + L-Valine [cytosol]. L-valine transport via ABC system (periplasm), no gene assigned.
- H+ [periplasm] + Arsenate [periplasm] <=> Arsenate [cytosol] + H+ [cytosol]. Arsenate reversible transport via symport (periplasm), no gene assigned.
- Arsenate [cytosol] + Sodium [periplasm] => Sodium [cytosol] + Arsenate [periplasm]. Arsenate transporter via sodium antiport (periplasm), encoded by WP_027634490.1.
- L-Threonine [cytosol] + H+ [periplasm] => H+ [cytosol] + L-Threonine [periplasm]. L-threonine efflux transport via proton antiport (periplasm), encoded by WP_034849929.1.
- Sodium [periplasm] + L-Threonine [periplasm] => Sodium [cytosol] + L-Threonine [cytosol]. L-threonine  via sodium symport (periplasm), encoded by WP_027632509.1.